Organism: Escherichia coli UMN026
Category: Metabolite Pathway / Metabolic
Propagated by homology from SMP0002076

## Summary
Most bacteria, including Escherichia coli, are composed of murein which protects and stabilizes the cell wall. Over half of the murein is broken down by Escherichia coli and recycled for the next generation. The main muropeptide is GlcNAc-anhydro-N-acetylmuramic acid (anhMurNAc)-l-Ala-γ-d-Glu-meso-Dap-d-Ala which enters the cytoplasm by AmpG protein. The peptide is then released from the muropeptide. 1,6-Anhydro-N-acetylmuramic acid (anhMurNAc) is recycled by its conversion to N-acetylglucosamine-phosphate (GlcNAc-P). The sugar is phosphorylated by anhydro-N-acetylmuramic acid kinase (AnmK) to produce MurNAc-P. Etherase cleaves MurNAc-P to produce N-acetyl-D-glucosamine 6-phosphate. The product can undergo further degradation or be recycled into peptidoglycan monomers. The pathway's final product is a peptidoglycan biosynthesis precursor, UDP-N-acetyl-α-D-muramate. The enzyme muropeptide ligase (mpl), attaches the recovered Ala-Glu-DAP tripeptide to the precursor UDP-N-acetyl-α-D-muramate to return to the peptide to the peptidoglycan biosynthetic pathway to synthesize the cell wall.

## Reactions among these elements
1. 1,6-anhydro-N-acetyl-β-muramate + Adenosine triphosphate + Water => N-Acetylmuramate 6-phosphate + Adenosine diphosphate + Hydrogen Ion; catalysed by Anhydro-N-acetylmuramic acid kinase
2. N-Acetylmuramate 6-phosphate + Water <=> N-Acetyl-D-Glucosamine 6-Phosphate + D-Lactic acid; catalysed by N-acetylmuramic acid 6-phosphate etherase
3. N-Acetyl-D-Glucosamine 6-Phosphate + Water => D-glucosamine 6-phosphate + Acetic acid; catalysed by N-acetylglucosamine-6-phosphate deacetylase
4. D-glucosamine 6-phosphate <=> Glucosamine-1P; catalysed by phosphoglucosamine mutase

## Proteins
Bifunctional protein glmU; Beta-hexosaminidase; N-acetylmuramoyl-L-alanine amidase AmiD; Anhydro-N-acetylmuramic acid kinase; N-acetylmuramic acid 6-phosphate etherase; N-acetylglucosamine-6-phosphate deacetylase; Phosphoglucosamine mutase; Protein AmpG; 1,6-anhydro-N-acetylmuramyl-L-alanine amidase AmpD

## Genes in the diagram
glmU, nagZ, amiD, anmK, murQ, nagA, glmM

## Compounds and other labels in the diagram
1,6-anhydro-N-acetyl-β-muramate; Acetic acid; Acetyl-CoA; Adenosine diphosphate; Adenosine triphosphate; Coenzyme A; D-glucosamine 6-phosphate; D-Lactic acid; diphosphate; GlcNAc-1,6-anhMurNAc-L-Ala-?-D-Glu-DAP-D-Ala; Glucosamine-1P; Hydrogen Ion; L-Ala-γ-D-Glu-DAP-D-Ala; Lipopolysaccharide; N-Acetyl-D-glucosamine; N-Acetyl-D-Glucosamine 6-Phosphate; N-Acetyl-glucosamine 1-phosphate; N-acetyl-β-D-glucosamine(anhydrous)-N-acetylmuramate; N-Acetylmuramate 6-phosphate; Uridine diphosphate-N-acetylglucosamine; Uridine triphosphate; Water

## References
PMID 8905232, PMID 9278503, PMID 16738553, PMID 20036252, PMID 2691840, PMID 2607970, PMID 9097039, PMID 9205837, PMID 9143339, PMID 16630633, PMID 2668691, PMID 8244950, PMID 8407787, PMID 8083170, PMID 6395859

Pathway: 1,6-Anhydro-N-acetylmuramic Acid Recycling (SMP0501752, PW527558)